Organism: Hylia prasina. Proteins placed by automatic annotation (unreviewed entries).

Sub-pathway: L-asparagine from L-aspartate (L-Gln route)
Step 1 of 1: asparagine synthase (glutamine-hydrolyzing) (EC 6.3.5.4). Genes: Asns (HYLPRA_R12529, A0A7K5WUT6)
  L-aspartate + L-glutamine + ATP + H2O = L-asparagine + L-glutamate + AMP + diphosphate + H(+) [RHEA:12228]

Pathway: L-asparagine biosynthesis (amino-acid biosynthesis) in Hylia prasina.
